Biosynthesis of secondary metabolites in Schizosaccharomyces pombe (part 1 of 6)
Subsystem of ecModel_batch_improved (Yeast-Species-GEMs, ec_Schizosaccharomyces_pombe_GEM), a genome-scale metabolic model of Schizosaccharomyces pombe. It holds 893 reactions and 231 genes.

- 2-dehydropantoate + H+ + NADPH + 1.2025e-05 prot_Q9HDU6 → (R)-pantoate + NADP(+) in the cytoplasm. 2-dehydropantoate 2-reductase (No1), encoded by PANE_SCHPO.
- (R)-pantoate + ATP + beta-alanine → pmet_r_0843 in the cytoplasm. pantothenate synthase (arm), encoded by PRH1_SCHPO or PRP16_SCHPO or PRP22_SCHPO or PANC_SCHPO or CDC28_SCHPO or DHX15_SCHPO or YK99_SCHPO.
- pmet_r_0843 + 1.2513e-05 prot_Q03319 → (R)-pantothenate + AMP + diphosphate + H+ in the cytoplasm. pantothenate synthase (No1), encoded by PRH1_SCHPO.
- pmet_r_0843 + 1.2513e-05 prot_Q9P774 → (R)-pantothenate + AMP + diphosphate + H+ in the cytoplasm. pantothenate synthase (No2), encoded by PRP16_SCHPO.
- pmet_r_0843 + 1.2513e-05 prot_O42643 → (R)-pantothenate + AMP + diphosphate + H+ in the cytoplasm. pantothenate synthase (No3), encoded by PRP22_SCHPO.
- pmet_r_0843 + 0.0017361 prot_Q09673 → (R)-pantothenate + AMP + diphosphate + H+ in the cytoplasm. pantothenate synthase (No4), encoded by PANC_SCHPO.
- pmet_r_0843 + 1.2513e-05 prot_Q10752 → (R)-pantothenate + AMP + diphosphate + H+ in the cytoplasm. pantothenate synthase (No5), encoded by CDC28_SCHPO.
- pmet_r_0843 + 1.2513e-05 prot_O42945 → (R)-pantothenate + AMP + diphosphate + H+ in the cytoplasm. pantothenate synthase (No6), encoded by DHX15_SCHPO.
- pmet_r_0843 + 1.2513e-05 prot_Q9HE06 → (R)-pantothenate + AMP + diphosphate + H+ in the cytoplasm. pantothenate synthase (No7), encoded by YK99_SCHPO.
- acetaldehyde + H2O + NADP(+) + 7.7375e-06 prot_O14293 → acetate + 2 H+ + NADPH in the cytoplasm. aldehyde dehydrogenase (acetaldehyde, NADP) (No1), encoded by YF19_SCHPO.
- acetate + ATP + coenzyme A + 4.1708e-06 prot_P78773 → acetyl-CoA + AMP + diphosphate in the cytoplasm. acetyl-CoA synthetase (No1), encoded by ACSA_SCHPO.
- 3-methyl-2-oxobutanoate + acetyl-CoA + H2O + 2.0143e-05 prot_O59736 → 2-isopropylmalate + coenzyme A + H+ in the cytoplasm. 2-isopropylmalate synthase (No1), encoded by LEU1_SCHPO.
- 2-isopropylmalate + 3.4875e-09 prot_O14289 → 2-isopropylmaleic acid + H2O in the cytoplasm. 2-isopropylmalate hydratase (reversible) (No1), encoded by LEUC_SCHPO.
- 2-isopropylmaleic acid + H2O + 3.4875e-09 prot_O14289 → 2-isopropylmalate in the cytoplasm. 2-isopropylmalate hydratase (No1), encoded by LEUC_SCHPO.
- 2-isopropylmaleic acid + H2O + 3.4875e-09 prot_O14289 → (2R,3S)-3-isopropylmalate in the cytoplasm. 3-isopropylmalate dehydratase (reversible) (No1), encoded by LEUC_SCHPO.
- (2R,3S)-3-isopropylmalate + 3.4875e-09 prot_O14289 → 2-isopropylmaleic acid + H2O in the cytoplasm. 3-isopropylmalate dehydratase (No1), encoded by LEUC_SCHPO.
- (2R,3S)-3-isopropylmalate + NAD + 3.0694e-05 prot_P18869 → (2S)-2-isopropyl-3-oxosuccinate + H+ + NADH in the cytoplasm. 3-isopropylmalate dehydrogenase (No1), encoded by LEU3_SCHPO.
- (2S)-2-isopropyl-3-oxosuccinate + H+ + 2.2474e-07 prot_O14370 → 4-methyl-2-oxopentanoate + carbon dioxide in the cytoplasm. 2-oxo-4-methyl-3-carboxypentanoate decarboxylation (No1), encoded by BCA1_SCHPO.
- 4-methyl-2-oxopentanoate + H+ → pmet_r_0072 in the cytoplasm. 4-methyl-2-oxopentanoate decarboxylase (arm), encoded by PDC1_SCHPO or PDC4_SCHPO.
- 1.3419e-06 prot_Q09737 + pmet_r_0072 → 3-methylbutanal + carbon dioxide in the cytoplasm. 4-methyl-2-oxopentanoate decarboxylase (No1), encoded by PDC1_SCHPO.
- 3-methylbutanal + H+ + NADH → pmet_r_0179 in the cytoplasm. aldehyde dehydrogenase (isoamyl alcohol, NAD) (arm), encoded by FADH2_SCHPO or FADH1_SCHPO or ADH_SCHPO.
- 2.8993e-08 prot_O74540 + pmet_r_0179 → isoamylol + NAD in the cytoplasm. aldehyde dehydrogenase (isoamyl alcohol, NAD) (No1), encoded by FADH2_SCHPO.
- 2.8993e-08 prot_P78870 + pmet_r_0179 → isoamylol + NAD in the cytoplasm. aldehyde dehydrogenase (isoamyl alcohol, NAD) (No2), encoded by FADH1_SCHPO.
- 1.6876e-07 prot_P00332 + pmet_r_0179 → isoamylol + NAD in the cytoplasm. aldehyde dehydrogenase (isoamyl alcohol, NAD) (No3), encoded by ADH_SCHPO.
- 1.3419e-06 prot_O42873 + pmet_r_0072 → 3-methylbutanal + carbon dioxide in the cytoplasm. 4-methyl-2-oxopentanoate decarboxylase (No2), encoded by PDC4_SCHPO.
- 4-methyl-2-oxopentanoate + L-glutamate + 2.584e-07 prot_O14370 → 2-oxoglutarate + L-leucine in the cytoplasm. leucine transaminase (reversible) (No1), encoded by BCA1_SCHPO.
- 2-oxoglutarate + L-aspartate → pmet_r_0216 in the cytoplasm. aspartate transaminase (arm), encoded by AATC_SCHPO or AATM_SCHPO.
- pmet_r_0216 + 8.6266e-07 prot_O42652 → L-glutamate + oxaloacetate in the cytoplasm. aspartate transaminase (No1), encoded by AATC_SCHPO.
- 2-oxoadipic acid + L-glutamate → pmet_r_0018 in the cytoplasm. 2-aminoadipate transaminase (arm), encoded by YDT4_SCHPO or AATR2_SCHPO or AATR3_SCHPO or AATR1_SCHPO.
- pmet_r_0018 + 1.917e-06 prot_O14209 → 2-oxoglutarate + L-2-aminoadipate in the cytoplasm. 2-aminoadipate transaminase (No1), encoded by YDT4_SCHPO.
- 2-oxoglutarate + H+ + L-glutamine + NADH + 1.0365e-05 prot_Q9C102 → 2 L-glutamate + NAD in the cytoplasm. glutamate synthase (NADH2) (No1), encoded by GLT1_SCHPO.
- ATP + L-glutamate + tRNA(Glu) + 7.69468e-05 prot_O13775 → AMP + diphosphate + Glu-tRNA(Glu) in the cytoplasm. glutamyl-tRNA synthetase (No1), encoded by SYEC_SCHPO.
- 3-(imidazol-4-yl)-2-oxopropyl dihydrogen phosphate + L-glutamate + 0.0060386 prot_P36605 → 2-oxoglutarate + L-histidinol phosphate in the cytoplasm. histidinol-phosphate transaminase (No1), encoded by HIS8_SCHPO.
- 2-oxoglutarate + L-isoleucine + 2.584e-07 prot_O14370 → (S)-3-methyl-2-oxopentanoate + L-glutamate in the cytoplasm. isoleucine transaminase (No1), encoded by BCA1_SCHPO.
- (S)-3-methyl-2-oxopentanoate + H+ → pmet_r_0064 in the cytoplasm. 3-methyl-2-oxopentanoate decarboxylase (arm), encoded by PDC1_SCHPO or PDC4_SCHPO.
- 1.3419e-06 prot_Q09737 + pmet_r_0064 → 2-methylbutanal + carbon dioxide in the cytoplasm. 3-methyl-2-oxopentanoate decarboxylase (No1), encoded by PDC1_SCHPO.
- 2-methylbutanal + H+ + NADH → pmet_r_0166 in the cytoplasm. aldehyde dehydrogenase (2-methylbutanol, NAD) (arm), encoded by FADH2_SCHPO or FADH1_SCHPO or ADH_SCHPO.
- pmet_r_0166 + 8.9606e-07 prot_O74540 → 2-methylbutanol + NAD in the cytoplasm. aldehyde dehydrogenase (2-methylbutanol, NAD) (No1), encoded by FADH2_SCHPO.
- pmet_r_0166 + 8.9606e-07 prot_P78870 → 2-methylbutanol + NAD in the cytoplasm. aldehyde dehydrogenase (2-methylbutanol, NAD) (No2), encoded by FADH1_SCHPO.
- 1.6876e-07 prot_P00332 + pmet_r_0166 → 2-methylbutanol + NAD in the cytoplasm. aldehyde dehydrogenase (2-methylbutanol, NAD) (No3), encoded by ADH_SCHPO.
- 1.3419e-06 prot_O42873 + pmet_r_0064 → 2-methylbutanal + carbon dioxide in the cytoplasm. 3-methyl-2-oxopentanoate decarboxylase (No2), encoded by PDC4_SCHPO.
- (S)-3-methyl-2-oxopentanoate + L-glutamate + 2.584e-07 prot_O14370 → 2-oxoglutarate + L-isoleucine in the cytoplasm. isoleucine transaminase (reversible) (No1), encoded by BCA1_SCHPO.
- 2-oxoglutarate + erythro-4-hydroxy-L-glutamic acid + 8.6266e-07 prot_O42652 → 4-hydroxy-2-oxoglutarate + L-glutamate in the cytoplasm. L-erythro-4-hydroxyglutamate:2-oxoglutarate aminotransferase (No1), encoded by AATC_SCHPO.
- H+ + L-allysine + L-glutamate + NADPH + 8.4748e-07 prot_O59711 → H2O + L-saccharopine + NADP(+) in the cytoplasm. saccharopine dehydrogenase (NADP, L-glutamate forming) (No1), encoded by LYS9_SCHPO.
- H2O + L-saccharopine + NAD + 1.4775e-05 prot_Q09694 → 2-oxoglutarate + H+ + L-lysine + NADH in the cytoplasm. saccharopine dehydrogenase (NAD, L-lysine forming) (No1), encoded by LYS1_SCHPO.
- 2-oxoglutarate + L-leucine + 3.0933e-07 prot_O14370 → 4-methyl-2-oxopentanoate + L-glutamate in the cytoplasm. leucine transaminase (No1), encoded by BCA1_SCHPO.
- 3-(4-hydroxyphenyl)pyruvate + L-glutamate → pmet_r_1063 in the cytoplasm. tyrosine transaminase (arm), encoded by AATR2_SCHPO or AATR3_SCHPO or AATR1_SCHPO.
- 1.0823e-05 prot_O94570 + pmet_r_1063 → 2-oxoglutarate + L-tyrosine in the cytoplasm. tyrosine transaminase (No1), encoded by AATR2_SCHPO.
- 2-oxoglutarate + ornithine + 6.4599e-05 prot_Q9P7L5 → L-glutamate + L-glutamic 5-semialdehyde in the cytoplasm. ornithine transaminase (No1), encoded by OAT_SCHPO.
- L-glutamate + oxaloacetate → pmet_r_0216_REV in the cytoplasm. aspartate transaminase (reversible) (arm), encoded by AATC_SCHPO or AATM_SCHPO.
- 4.8393e-07 prot_O42652 + pmet_r_0216_REV → 2-oxoglutarate + L-aspartate in the cytoplasm. aspartate transaminase (reversible) (No1), encoded by AATC_SCHPO.
- 2-oxoglutarate + L-phenylalanine → pmet_r_0851 in the cytoplasm. phenylalanine transaminase (arm), encoded by AATR2_SCHPO or AATR3_SCHPO or AATR1_SCHPO.
- 1.0823e-05 prot_O94570 + pmet_r_0851 → keto-phenylpyruvate + L-glutamate in the cytoplasm. phenylalanine transaminase (No1), encoded by AATR2_SCHPO.
- keto-phenylpyruvate + L-glutamate → pmet_r_0851_REV in the cytoplasm. phenylalanine transaminase (reversible) (arm), encoded by AATR2_SCHPO or AATR3_SCHPO or AATR1_SCHPO.
- 1.0823e-05 prot_O94570 + pmet_r_0851_REV → 2-oxoglutarate + L-phenylalanine in the cytoplasm. phenylalanine transaminase (reversible) (No1), encoded by AATR2_SCHPO.
- 2-oxoglutarate + L-tryptophan → pmet_r_1056 in the cytoplasm. tryptophan transaminase (arm), encoded by AATR2_SCHPO or AATR3_SCHPO or AATR1_SCHPO.
- 1.0823e-05 prot_O94570 + pmet_r_1056 → indole-3-pyruvate + L-glutamate in the cytoplasm. tryptophan transaminase (No1), encoded by AATR2_SCHPO.
- H+ + indole-3-pyruvate → pmet_r_0567 in the cytoplasm. indole-3-pyruvate decarboxylase (arm), encoded by PDC1_SCHPO or PDC4_SCHPO.
- 1.3419e-06 prot_Q09737 + pmet_r_0567 → carbon dioxide + indol-3-ylacetaldehyde in the cytoplasm. indole-3-pyruvate decarboxylase (No1), encoded by PDC1_SCHPO.
- H2O + indol-3-ylacetaldehyde + NADP(+) + 2.2731e-06 prot_O14293 → 2 H+ + indole-3-acetate + NADPH in the cytoplasm. aldehyde dehydrogenase (indole-3-acetaldehyde, NADP) (No1), encoded by YF19_SCHPO.
- H+ + indol-3-ylacetaldehyde + NADH → pmet_r_0186 in the cytoplasm. aldehyde dehydrogenase (tryptophol, NAD) (arm), encoded by FADH2_SCHPO or FADH1_SCHPO or ADH_SCHPO.
- 8.9606e-07 prot_O74540 + pmet_r_0186 → NAD + tryptophol in the cytoplasm. aldehyde dehydrogenase (tryptophol, NAD) (No1), encoded by FADH2_SCHPO.
- 8.9606e-07 prot_P78870 + pmet_r_0186 → NAD + tryptophol in the cytoplasm. aldehyde dehydrogenase (tryptophol, NAD) (No2), encoded by FADH1_SCHPO.
- 1.6876e-07 prot_P00332 + pmet_r_0186 → NAD + tryptophol in the cytoplasm. aldehyde dehydrogenase (tryptophol, NAD) (No3), encoded by ADH_SCHPO.
- 1.3419e-06 prot_O42873 + pmet_r_0567 → carbon dioxide + indol-3-ylacetaldehyde in the cytoplasm. indole-3-pyruvate decarboxylase (No2), encoded by PDC4_SCHPO.
- 3-methyl-2-oxobutanoate + L-glutamate + 2.584e-07 prot_O14370 → 2-oxoglutarate + L-valine in the cytoplasm. valine transaminase (reversible) (No1), encoded by BCA1_SCHPO.
- 2-oxoglutarate + L-valine + 2.2474e-07 prot_O14370 → 3-methyl-2-oxobutanoate + L-glutamate in the cytoplasm. valine transaminase (No1), encoded by BCA1_SCHPO.
- 3-methyl-2-oxobutanoate + H+ → pmet_r_0062 in the cytoplasm. 3-methyl-2-oxobutanoate decarboxylase (arm), encoded by PDC1_SCHPO or PDC4_SCHPO.
- pmet_r_0062 + 1.3419e-06 prot_Q09737 → carbon dioxide + isobutyraldehyde in the cytoplasm. 3-methyl-2-oxobutanoate decarboxylase (No1), encoded by PDC1_SCHPO.
- H+ + isobutyraldehyde + NADH → pmet_r_0182 in the cytoplasm. aldehyde dehydrogenase (isobutyl alcohol, NAD) (arm), encoded by FADH2_SCHPO or FADH1_SCHPO or ADH_SCHPO.
- 8.9606e-07 prot_O74540 + pmet_r_0182 → isobutanol + NAD in the cytoplasm. aldehyde dehydrogenase (isobutyl alcohol, NAD) (No1), encoded by FADH2_SCHPO.
- 8.9606e-07 prot_P78870 + pmet_r_0182 → isobutanol + NAD in the cytoplasm. aldehyde dehydrogenase (isobutyl alcohol, NAD) (No2), encoded by FADH1_SCHPO.
- 1.6876e-07 prot_P00332 + pmet_r_0182 → isobutanol + NAD in the cytoplasm. aldehyde dehydrogenase (isobutyl alcohol, NAD) (No3), encoded by ADH_SCHPO.
- pmet_r_0062 + 1.3419e-06 prot_O42873 → carbon dioxide + isobutyraldehyde in the cytoplasm. 3-methyl-2-oxobutanoate decarboxylase (No2), encoded by PDC4_SCHPO.
- 2-oxoglutarate + L-2-aminoadipate → pmet_r_0018_REV in the cytoplasm. 2-aminoadipate transaminase (reversible) (arm), encoded by YDT4_SCHPO or AATR2_SCHPO or AATR3_SCHPO or AATR1_SCHPO.
- 4.5612e-05 prot_O14209 + pmet_r_0018_REV → 2-oxoadipic acid + L-glutamate in the cytoplasm. 2-aminoadipate transaminase (reversible) (No1), encoded by YDT4_SCHPO.
- 1.0823e-05 prot_O94570 + pmet_r_0018_REV → 2-oxoadipic acid + L-glutamate in the cytoplasm. 2-aminoadipate transaminase (reversible) (No2), encoded by AATR2_SCHPO.
- 1.0823e-05 prot_Q9Y7S6 + pmet_r_0018_REV → 2-oxoadipic acid + L-glutamate in the cytoplasm. 2-aminoadipate transaminase (reversible) (No3), encoded by AATR3_SCHPO.
- 1.0823e-05 prot_O14192 + pmet_r_0018_REV → 2-oxoadipic acid + L-glutamate in the cytoplasm. 2-aminoadipate transaminase (reversible) (No4), encoded by AATR1_SCHPO.
- 2-oxoglutarate + L-tyrosine → pmet_r_1063_REV in the cytoplasm. tyrosine transaminase (reversible) (arm), encoded by AATR2_SCHPO or AATR3_SCHPO or AATR1_SCHPO.
- 1.0823e-05 prot_O94570 + pmet_r_1063_REV → 3-(4-hydroxyphenyl)pyruvate + L-glutamate in the cytoplasm. tyrosine transaminase (reversible) (No1), encoded by AATR2_SCHPO.
- 1.0823e-05 prot_Q9Y7S6 + pmet_r_1063_REV → 3-(4-hydroxyphenyl)pyruvate + L-glutamate in the cytoplasm. tyrosine transaminase (reversible) (No2), encoded by AATR3_SCHPO.
- 1.0823e-05 prot_O14192 + pmet_r_1063_REV → 3-(4-hydroxyphenyl)pyruvate + L-glutamate in the cytoplasm. tyrosine transaminase (reversible) (No3), encoded by AATR1_SCHPO.
- 1.0823e-05 prot_Q9Y7S6 + pmet_r_1056 → indole-3-pyruvate + L-glutamate in the cytoplasm. tryptophan transaminase (No2), encoded by AATR3_SCHPO.
- 1.0823e-05 prot_O14192 + pmet_r_1056 → indole-3-pyruvate + L-glutamate in the cytoplasm. tryptophan transaminase (No3), encoded by AATR1_SCHPO.
- 1.0823e-05 prot_Q9Y7S6 + pmet_r_0851_REV → 2-oxoglutarate + L-phenylalanine in the cytoplasm. phenylalanine transaminase (reversible) (No2), encoded by AATR3_SCHPO.
- 1.0823e-05 prot_O14192 + pmet_r_0851_REV → 2-oxoglutarate + L-phenylalanine in the cytoplasm. phenylalanine transaminase (reversible) (No3), encoded by AATR1_SCHPO.
- 1.0823e-05 prot_Q9Y7S6 + pmet_r_0851 → keto-phenylpyruvate + L-glutamate in the cytoplasm. phenylalanine transaminase (No2), encoded by AATR3_SCHPO.
- 1.0823e-05 prot_O14192 + pmet_r_0851 → keto-phenylpyruvate + L-glutamate in the cytoplasm. phenylalanine transaminase (No3), encoded by AATR1_SCHPO.
- ATP + L-aspartate + L-citrulline + 1.6101e-05 prot_O94354 → (N(omega)-L-arginino)succinic acid + AMP + diphosphate + H+ in the cytoplasm. argininosuccinate synthase (No1), encoded by ASSY_SCHPO.
- (N(omega)-L-arginino)succinic acid → pmet_r_0207 in the cytoplasm. argininosuccinate lyase (arm), encoded by SYNC_SCHPO or ARLZ_SCHPO or ARLY_SCHPO.
- pmet_r_0207 + 0.0011614 prot_O94567 → fumarate + L-arginine in the cytoplasm. argininosuccinate lyase (No1), encoded by SYNC_SCHPO.
- fumarate + H2O + 1.3603e-06 prot_O94552 → (S)-malate in the cytoplasm. fumarase, cytoplasmic (No1), encoded by FUMH_SCHPO.
- (S)-malate + 1.1023e-05 prot_O94552 → fumarate + H2O in the cytoplasm. fumarase, cytoplasmic (reversible) (No1), encoded by FUMH_SCHPO.
- AMP + fumarate + 0.00015964 prot_O60105 → adenylo-succinate in the cytoplasm. adenylosuccinate lyase (reversible) (No1), encoded by PUR8_SCHPO.
- adenylo-succinate + 0.00015964 prot_O60105 → AMP + fumarate in the cytoplasm. adenylosuccinate lyase (No1), encoded by PUR8_SCHPO.
- fumarate + L-arginine → pmet_r_0207_REV in the cytoplasm. argininosuccinate lyase (reversible) (arm), encoded by SYNC_SCHPO or ARLZ_SCHPO or ARLY_SCHPO.
- 0.0011614 prot_O94567 + pmet_r_0207_REV → (N(omega)-L-arginino)succinic acid in the cytoplasm. argininosuccinate lyase (reversible) (No1), encoded by SYNC_SCHPO.
- (N(omega)-L-arginino)succinic acid + AMP + diphosphate + H+ + 1.6101e-05 prot_O94354 → ATP + L-aspartate + L-citrulline in the cytoplasm. argininosuccinate synthase (reversible) (No1), encoded by ASSY_SCHPO.
- ATP + H2O + L-aspartate + L-glutamine + 0.0001634 prot_P78753 → AMP + diphosphate + H+ + L-asparagine + L-glutamate in the cytoplasm. asparagine synthase (glutamine-hydrolysing) (No1), encoded by ASNS_SCHPO.
- H2O + L-asparagine → pmet_r_0679 in the cytoplasm. L-asparaginase (arm), encoded by ASPG3_SCHPO or ASPG2_SCHPO or ASPG2_SCHPO or ASPG3_SCHPO.
- pmet_r_0679 + 8.7078e-05 prot_Q8NKC0 → ammonium + L-aspartate in the cytoplasm. L-asparaginase (No1), encoded by ASPG3_SCHPO.
- ATP + L-aspartate + 1.2237e-06 prot_O60163 → 4-phospho-L-aspartate + ADP in the cytoplasm. aspartate kinase (No1), encoded by AK_SCHPO.
- 4-phospho-L-aspartate + H+ + NADPH + 0.0023148 prot_P78780 → L-aspartate 4-semialdehyde + NADP(+) + phosphate in the cytoplasm. aspartate-semialdehyde dehydrogenase (No1), encoded by DHAS_SCHPO.
- H+ + L-aspartate 4-semialdehyde + NADH + 1.2302e-05 prot_O94671 → L-homoserine + NAD in the cytoplasm. homoserine dehydrogenase (NADH) (No1), encoded by DHOM_SCHPO.
- ATP + L-homoserine + 6.8083e-06 prot_O43056 → ADP + H+ + O-phospho-L-homoserine in the cytoplasm. homoserine kinase (No1), encoded by KHSE_SCHPO.
- H2O + O-phospho-L-homoserine + 0.00034722 prot_Q42598 → L-threonine + phosphate in the cytoplasm. threonine synthase (No1), encoded by THRC_SCHPO.
- L-threonine + 6.4599e-06 prot_O13940 → acetaldehyde + L-glycine in the cytoplasm. threonine aldolase (No1), encoded by GLY1_SCHPO.
- 2 acetaldehyde → pmet_r_0095 in the cytoplasm. acetaldehyde condensation (arm), encoded by PDC1_SCHPO or PDC4_SCHPO.
- 1.3419e-06 prot_Q09737 + pmet_r_0095 → (R)-acetoin in the cytoplasm. acetaldehyde condensation (No1), encoded by PDC1_SCHPO.
- 1.3419e-06 prot_O42873 + pmet_r_0095 → (R)-acetoin in the cytoplasm. acetaldehyde condensation (No2), encoded by PDC4_SCHPO.
- acetaldehyde + H+ + pyruvate → pmet_r_0960 in the cytoplasm. pyruvate decarboxylase (acetoin-forming) (arm), encoded by PDC1_SCHPO or PDC4_SCHPO.
- 1.3419e-06 prot_Q09737 + pmet_r_0960 → (R)-acetoin + carbon dioxide in the cytoplasm. pyruvate decarboxylase (acetoin-forming) (No1), encoded by PDC1_SCHPO.
- 1.3419e-06 prot_O42873 + pmet_r_0960 → (R)-acetoin + carbon dioxide in the cytoplasm. pyruvate decarboxylase (acetoin-forming) (No2), encoded by PDC4_SCHPO.
- acetaldehyde + H+ + NADH + 9.8155e-07 prot_P00332 → ethanol + NAD in the cytoplasm. alcohol dehydrogenase, (acetaldehyde to ethanol) (No1), encoded by ADH_SCHPO.
- ethanol + NAD + 3.1023e-07 prot_P00332 → acetaldehyde + H+ + NADH in the cytoplasm. alcohol dehydrogenase (ethanol to acetaldehyde) (No1), encoded by ADH_SCHPO.
- acetaldehyde + H2O + NAD → pmet_r_2116 in the cytoplasm. acetaldehyde dehydrogenase (arm), encoded by YLX7_SCHPO or YF19_SCHPO.
- 7.7375e-06 prot_Q9URW9 + pmet_r_2116 → acetate + H+ + NADH in the cytoplasm. acetaldehyde dehydrogenase (No1), encoded by YLX7_SCHPO.
- 7.7375e-06 prot_O14293 + pmet_r_2116 → acetate + H+ + NADH in the cytoplasm. acetaldehyde dehydrogenase (No2), encoded by YF19_SCHPO.
- 5-phosphoribosylamine + ATP + L-glycine + 3.9683e-05 prot_P20772 → 5-phospho-ribosyl-glycineamide + ADP + H+ + phosphate in the cytoplasm. phosphoribosylglycinamidine synthetase (No1), encoded by PUR2_SCHPO.
- 10-formyl-THF + 5-phospho-ribosyl-glycineamide + 3.7037e-05 prot_Q9UUK7 → 5'-phosphoribosyl-N-formylglycineamide + H+ + THF in the cytoplasm. glycinamide ribotide transformylase (No1), encoded by PUR3_SCHPO.
- 5'-phosphoribosyl-N-formylglycineamide + ATP + H2O + L-glutamine + 0.00078321 prot_O14228 → 5'-phosphoribosyl-N-formylglycineamidine + ADP + H+ + L-glutamate + phosphate in the cytoplasm. 5'-phosphoribosylformyl glycinamidine synthetase (No1), encoded by PUR4_SCHPO.
- 5'-phosphoribosyl-N-formylglycineamidine + ATP + 3.9683e-05 prot_P20772 → 5'-phosphoribosyl-5-aminoimidazole + ADP + 2 H+ + phosphate in the cytoplasm. phopshoribosylaminoimidazole synthetase (No1), encoded by PUR2_SCHPO.
- 5'-phosphoribosyl-5-aminoimidazole + ATP + carbon dioxide + H2O + 6.9444e-06 prot_P15567 → ADP + H+ + phosphate + phosphoribosyl-carboxy-aminoimidazole in the cytoplasm. phosphoribosylaminoimidazole-carboxylase (No1), encoded by PUR6_SCHPO.
- ATP + L-aspartate + phosphoribosyl-carboxy-aminoimidazole + 3.5879e-06 prot_Q9UUB4 → 5'-phosphoribosyl-4-(N-succinocarboxamide)-5-aminoimidazole + ADP + H+ + phosphate in the cytoplasm. phosphoribosyl amino imidazolesuccinocarbozamide synthetase (No1), encoded by PUR7_SCHPO.
- 5'-phosphoribosyl-4-(N-succinocarboxamide)-5-aminoimidazole + 0.00015964 prot_O60105 → AICAR + fumarate in the cytoplasm. adenylosuccinate lyase (AICAR) (No1), encoded by PUR8_SCHPO.
- 10-formyl-THF + AICAR + 3.23e-05 prot_O74928 → phosphoribosyl-formamido-carboxamide + THF in the cytoplasm. phosphoribosylaminoimidazolecarboxamide formyltransferase (No1), encoded by PUR9_SCHPO.
- phosphoribosyl-formamido-carboxamide + 3.23e-05 prot_O74928 → H2O + IMP in the cytoplasm. inosine monophosphate cyclohydrolase (No1), encoded by PUR9_SCHPO.
- H2O + IMP + NAD + 0.0092593 prot_O14344 → H+ + NADH + xanthosine-5-phosphate in the cytoplasm. IMP dehydrogenase (No1), encoded by IMDH_SCHPO.
- H2O + IMP + 3.23e-05 prot_O74928 → phosphoribosyl-formamido-carboxamide in the cytoplasm. inosine monophosphate cyclohydrolase (reversible) (No1), encoded by PUR9_SCHPO.
- phosphoribosyl-formamido-carboxamide + THF + 3.23e-05 prot_O74928 → 10-formyl-THF + AICAR in the cytoplasm. phosphoribosylaminoimidazolecarboxamide formyltransferase (reversible) (No1), encoded by PUR9_SCHPO.
- L-serine + THF → pmet_r_0502 in the cytoplasm. glycine hydroxymethyltransferase (arm), encoded by GLYD_SCHPO or GLYM_SCHPO.
- pmet_r_0502 + 1.8519e-05 prot_O13972 → 5,10-methylenetetrahydrofolate + H2O + L-glycine in the cytoplasm. glycine hydroxymethyltransferase (No1), encoded by GLYD_SCHPO.
- 5,10-methylenetetrahydrofolate + H2O + L-glycine → pmet_r_0502_REV in the cytoplasm. glycine hydroxymethyltransferase (reversible) (arm), encoded by GLYD_SCHPO or GLYM_SCHPO.
- 1.7581e-05 prot_O13972 + pmet_r_0502_REV → L-serine + THF in the cytoplasm. glycine hydroxymethyltransferase (reversible) (No1), encoded by GLYD_SCHPO.
- 1-C-(indol-3-yl)glycerol 3-phosphate + L-serine + 0.012456 prot_O13831 → glyceraldehyde 3-phosphate + H2O + L-tryptophan in the cytoplasm. tryptophan synthase (indoleglycerol phosphate) (No1), encoded by TRP_SCHPO.
- glyceraldehyde 3-phosphate + NAD + phosphate + 2.2731e-06 prot_P78958 → 1,3-bisphospho-D-glycerate + H+ + NADH in the cytoplasm. glyceraldehyde-3-phosphate dehydrogenase (No1), encoded by G3P1_SCHPO.
- 1,3-bisphospho-D-glycerate + 3.3875e-06 prot_P36623 → 2,3-bisphospho-D-glyceric acid + H+ in the cytoplasm. diphosphoglyceromutase (No1), encoded by PMGY_SCHPO.
- 2,3-bisphospho-D-glyceric acid + H+ + 3.3875e-06 prot_P36623 → 1,3-bisphospho-D-glycerate in the cytoplasm. diphosphoglyceromutase (reversible) (No1), encoded by PMGY_SCHPO.
- 1,3-bisphospho-D-glycerate + ADP + 2.8842e-07 prot_O60101 → 3-phosphonato-D-glycerate(3-) + ATP in the cytoplasm. phosphoglycerate kinase (No1), encoded by PGK_SCHPO.
- 3-phosphonato-D-glycerate(3-) → pmet_r_0893 in the cytoplasm. phosphoglycerate mutase (arm), encoded by YFFL_SCHPO or PMGY_SCHPO.
- pmet_r_0893 + 2.5253e-05 prot_O94461 → 2-phospho-D-glyceric acid in the cytoplasm. phosphoglycerate mutase (No1), encoded by YFFL_SCHPO.
- 2-phospho-D-glyceric acid → pmet_r_0366 in the cytoplasm. enolase (arm), encoded by ENO12_SCHPO or ENO11_SCHPO.
- pmet_r_0366 + 1.2077e-06 prot_Q8NKC2 → H2O + phosphoenolpyruvate in the cytoplasm. enolase (No1), encoded by ENO12_SCHPO.
- D-erythrose 4-phosphate + H2O + phosphoenolpyruvate → pmet_r_0042 in the cytoplasm. 3-deoxy-D-arabino-heptulosonate 7-phosphate synthetase (arm), encoded by AROG_SCHPO or AROF_SCHPO.
- 2.3742e-05 prot_Q9UT09 + pmet_r_0042 → 7-phospho-2-dehydro-3-deoxy-D-arabino-heptonic acid + phosphate in the cytoplasm. 3-deoxy-D-arabino-heptulosonate 7-phosphate synthetase (No1), encoded by AROG_SCHPO.
- 7-phospho-2-dehydro-3-deoxy-D-arabino-heptonic acid + 2.2222e-06 prot_Q9P7R0 → 3-dehydroquinate + phosphate in the cytoplasm. 3-dehydroquinate synthase (No1), encoded by ARO1_SCHPO.
- 3-dehydroquinate + 2.2222e-06 prot_Q9P7R0 → 3-dehydroshikimate + H2O in the cytoplasm. 3-dehydroquinate dehydratase (No1), encoded by ARO1_SCHPO.
- 3-dehydroshikimate + H+ + NADPH + 2.898e-06 prot_Q9P7R0 → NADP(+) + shikimate in the cytoplasm. shikimate dehydrogenase (No1), encoded by ARO1_SCHPO.
- D-glucose 6-phosphate + NADP(+) + 4.8648e-07 prot_O00091 → 6-O-phosphono-D-glucono-1,5-lactone + H+ + NADPH in the cytoplasm. glucose 6-phosphate dehydrogenase (No1), encoded by G6PD_SCHPO.
- isocitrate + NADP(+) + 4.7646e-06 prot_O14254 → 2-oxoglutarate + carbon dioxide + NADPH in the cytoplasm. isocitrate dehydrogenase (NADP) (No1), encoded by IDHP_SCHPO.
- 6-phospho-D-gluconate + NADP(+) + 3.8052e-06 prot_P78812 → carbon dioxide + D-ribulose 5-phosphate + NADPH in the cytoplasm. phosphogluconate dehydrogenase (No1), encoded by 6PGD_SCHPO.
- D-ribulose 5-phosphate + 3.9683e-05 prot_O60181 → 2-hydroxy-3-oxobutyl phosphate + formate + H+ in the cytoplasm. 3,4-dihydroxy-2-butanone-4-phosphate synthase (No1), encoded by RIB3_SCHPO.
- 2-hydroxy-3-oxobutyl phosphate + 5-amino-6-(D-ribitylamino)uracil + 1.4736e-05 prot_Q9UUB1 → 6,7-dimethyl-8-(1-D-ribityl)lumazine + 2 H2O + phosphate in the cytoplasm. riboflavin synthase (No1), encoded by RIB4_SCHPO.
- 2 6,7-dimethyl-8-(1-D-ribityl)lumazine + 0.020576 prot_Q9Y7P0 → 5-amino-6-(D-ribitylamino)uracil + riboflavin in the cytoplasm. riboflavin synthase (No1), encoded by RISA_SCHPO.
- ATP + riboflavin + 0.0027778 prot_O74866 → ADP + FMN + H+ in the cytoplasm. riboflavin kinase (No1), encoded by RIFK_SCHPO.
- ATP + FMN + H+ + 0.33548 prot_O74841 → diphosphate + FAD in the cytoplasm. FMN adenylyltransferase (No1), encoded by FAD1_SCHPO.
- D-ribulose 5-phosphate + 0.00013889 prot_Q9UTL3 → ribose-5-phosphate in the cytoplasm. ribose-5-phosphate isomerase (No1), encoded by RPIA_SCHPO.
- ATP + ribose-5-phosphate → pmet_r_0916 in the cytoplasm. phosphoribosylpyrophosphate synthetase (arm), encoded by (KPR1_SCHPO and KPR2_SCHPO) or (KPR2_SCHPO and KPR5_SCHPO).
- pmet_r_0916 + 8.9318e-07 prot_O94413 + 8.9318e-07 prot_P41831 → AMP + H+ + PRPP in the cytoplasm. phosphoribosylpyrophosphate synthetase (No1), encoded by KPR1_SCHPO and KPR2_SCHPO.
- anthranilate + PRPP + 9.5785e-05 prot_O60122 → diphosphate + N-(5-phospho-beta-D-ribosyl)anthranilate in the cytoplasm. anthranilate phosphoribosyltransferase (No1), encoded by TRPD_SCHPO.
- ATP + PRPP + 0.0064152 prot_P40373 → 5-phosphoribosyl-ATP + diphosphate in the cytoplasm. ATP phosphoribosyltransferase (No1), encoded by HIS1_SCHPO.
- 5-phosphoribosyl-ATP + H2O → pmet_r_0910 in the cytoplasm. phosphoribosyl-ATP pyrophosphatase (arm), encoded by HISX_SCHPO or HIS2_SCHPO.
- 7.9365e-06 prot_Q9P777 + pmet_r_0910 → 1-(5-phosphoribosyl)-5'-AMP + diphosphate + H+ in the cytoplasm. phosphoribosyl-ATP pyrophosphatase (No1), encoded by HISX_SCHPO.
- 1-(5-phosphoribosyl)-5'-AMP + H2O → pmet_r_0909 in the cytoplasm. phosphoribosyl-AMP cyclohydrolase (arm), encoded by HISX_SCHPO or HIS2_SCHPO.
- 7.9365e-06 prot_Q9P777 + pmet_r_0909 → 1-(5-phospho-D-ribosyl)-5-[(5-phospho-D-ribosylamino)methylideneamino]imidazole-4-carboxamide in the cytoplasm. phosphoribosyl-AMP cyclohydrolase (No1), encoded by HISX_SCHPO.
- 1-(5-phospho-D-ribosyl)-5-[(5-phospho-D-ribosylamino)methylideneamino]imidazole-4-carboxamide + 8.6806e-06 prot_Q10184 → 5-[(5-phospho-1-deoxy-D-ribulos-1-ylamino)methylideneamino]-1-(5-phospho-D-ribosyl)imidazole-4-carboxamide in the cytoplasm. 1-(5-phosphoribosyl)-5-[(5-phosphoribosylamino)methylideneamino)imidazole-4-carboxamide isomerase (No1), encoded by HIS4_SCHPO.
- 5-[(5-phospho-1-deoxy-D-ribulos-1-ylamino)methylideneamino]-1-(5-phospho-D-ribosyl)imidazole-4-carboxamide + L-glutamine + 1.2626e-05 prot_O94303 → AICAR + D-erythro-1-(imidazol-4-yl)glycerol 3-phosphate + H+ + L-glutamate in the cytoplasm. Imidazole-glycerol-3-phosphate synthase (No1), encoded by HIS5_SCHPO.
- D-erythro-1-(imidazol-4-yl)glycerol 3-phosphate + 0.00010753 prot_P40374 → 3-(imidazol-4-yl)-2-oxopropyl dihydrogen phosphate + H2O in the cytoplasm. imidazoleglycerol-phosphate dehydratase (No1), encoded by HIS7_SCHPO.
- 2.8058e-05 prot_O59667 + pmet_r_0909 → 1-(5-phospho-D-ribosyl)-5-[(5-phospho-D-ribosylamino)methylideneamino]imidazole-4-carboxamide in the cytoplasm. phosphoribosyl-AMP cyclohydrolase (No2), encoded by HIS2_SCHPO.
- 2.8058e-05 prot_O59667 + pmet_r_0910 → 1-(5-phosphoribosyl)-5'-AMP + diphosphate + H+ in the cytoplasm. phosphoribosyl-ATP pyrophosphatase (No2), encoded by HIS2_SCHPO.
- H2O + L-glutamine + PRPP + 0.0023148 prot_P41390 → 5-phosphoribosylamine + diphosphate + L-glutamate in the cytoplasm. phosphoribosylpyrophosphate amidotransferase (No1), encoded by PUR1_SCHPO.
- pmet_r_0916 + 8.9318e-07 prot_O94413 + 8.9318e-07 prot_P87171 → AMP + H+ + PRPP in the cytoplasm. phosphoribosylpyrophosphate synthetase (No2), encoded by KPR2_SCHPO and KPR5_SCHPO.
- D-xylulose 5-phosphate + ribose-5-phosphate + 2.851e-06 prot_Q9URM2 → glyceraldehyde 3-phosphate + sedoheptulose 7-phosphate in the cytoplasm. transketolase 1 (No1), encoded by TKT_SCHPO.
- glyceraldehyde 3-phosphate + sedoheptulose 7-phosphate + 1.213e-05 prot_O42700 → D-erythrose 4-phosphate + D-fructose 6-phosphate in the cytoplasm. transaldolase (No1), encoded by TAL1_SCHPO.
- D-erythrose 4-phosphate + D-xylulose 5-phosphate + 2.851e-06 prot_Q9URM2 → D-fructose 6-phosphate + glyceraldehyde 3-phosphate in the cytoplasm. transketolase 2 (No1), encoded by TKT_SCHPO.
- ATP + D-fructose 6-phosphate + 7.7809e-07 prot_O42938 → ADP + D-fructose 1,6-bisphosphate + H+ in the cytoplasm. phosphofructokinase (No1), encoded by PFKA_SCHPO.
- D-fructose 1,6-bisphosphate + H2O + 5.6689e-05 prot_P09202 → D-fructose 6-phosphate + phosphate in the cytoplasm. fructose-bisphosphatase (No1), encoded by F16P_SCHPO.
- D-fructose 6-phosphate + 4.2735e-07 prot_P78917 → D-glucose 6-phosphate in the cytoplasm. glucose-6-phosphate isomerase (reversible) (No1), encoded by G6PI_SCHPO.
- D-glucose 6-phosphate + 2.7778e-07 prot_P78917 → D-fructose 6-phosphate in the cytoplasm. glucose-6-phosphate isomerase (No1), encoded by G6PI_SCHPO.
- D-fructose 6-phosphate + 1.9701e-06 prot_O43014 → D-mannose 6-phosphate in the cytoplasm. mannose-6-phosphate isomerase (reversible) (No1), encoded by MPI_SCHPO.
- D-mannose 6-phosphate + 1.3889e-05 prot_O43014 → D-fructose 6-phosphate in the cytoplasm. mannose-6-phosphate isomerase (No1), encoded by MPI_SCHPO.
- D-erythrose 4-phosphate + D-fructose 6-phosphate + 1.213e-05 prot_O42700 → glyceraldehyde 3-phosphate + sedoheptulose 7-phosphate in the cytoplasm. transaldolase (reversible) (No1), encoded by TAL1_SCHPO.
- dihydroxyacetone phosphate + glyceraldehyde 3-phosphate + 0.13889 prot_P36580 → D-fructose 1,6-bisphosphate in the cytoplasm. fructose-bisphosphate aldolase (reversible) (No1), encoded by ALF_SCHPO.
- D-fructose 1,6-bisphosphate + 4.3066e-06 prot_P36580 → dihydroxyacetone phosphate + glyceraldehyde 3-phosphate in the cytoplasm. fructose-bisphosphate aldolase (No1), encoded by ALF_SCHPO.
- dihydroxyacetone phosphate + H+ + NADH → pmet_r_0491 in the cytoplasm. glycerol-3-phosphate dehydrogenase (NAD) (arm), encoded by GPD1_SCHPO or GPD2_SCHPO.
- pmet_r_0491 + 7.1225e-07 prot_P21696 → glycerol 3-phosphate + NAD in the cytoplasm. glycerol-3-phosphate dehydrogenase (NAD) (No1), encoded by GPD1_SCHPO.
- pmet_r_0491 + 7.1225e-07 prot_Q09845 → glycerol 3-phosphate + NAD in the cytoplasm. glycerol-3-phosphate dehydrogenase (NAD) (No2), encoded by GPD2_SCHPO.
- dihydroxyacetone phosphate + 5.5556e-07 prot_P07669 → glyceraldehyde 3-phosphate in the cytoplasm. triose-phosphate isomerase (No1), encoded by TPIS_SCHPO.
- glyceraldehyde 3-phosphate + sedoheptulose 7-phosphate + 2.851e-06 prot_Q9URM2 → D-xylulose 5-phosphate + ribose-5-phosphate in the cytoplasm. transketolase 1 (reversible) (No1), encoded by TKT_SCHPO.
- D-xylulose 5-phosphate + 2.1368e-07 prot_O14105 → D-ribulose 5-phosphate in the cytoplasm. ribulose 5-phosphate 3-epimerase (reversible) (No1), encoded by RPE_SCHPO.
- D-ribulose 5-phosphate + 2.1368e-07 prot_O14105 → D-xylulose 5-phosphate in the cytoplasm. ribulose 5-phosphate 3-epimerase (No1), encoded by RPE_SCHPO.
- ribose-5-phosphate → pmet_r_0907_REV in the cytoplasm. phosphopentomutase (reversible) (arm), encoded by PGM_SCHPO or PGM3_SCHPO.
- 0.00037538 prot_O74374 + pmet_r_0907_REV → alpha-D-ribose 1-phosphate(2-) in the cytoplasm. phosphopentomutase (reversible) (No1), encoded by PGM_SCHPO.
- alpha-D-ribose 1-phosphate(2-) → pmet_r_0907 in the cytoplasm. phosphopentomutase (arm), encoded by PGM_SCHPO or PGM3_SCHPO.
- 0.00037538 prot_O74374 + pmet_r_0907 → ribose-5-phosphate in the cytoplasm. phosphopentomutase (No1), encoded by PGM_SCHPO.
- ribose-5-phosphate + 8.0749e-08 prot_Q9UTL3 → D-ribulose 5-phosphate in the cytoplasm. ribose-5-phosphate isomerase (reversible) (No1), encoded by RPIA_SCHPO.
- pmet_r_0907 + 1.6057e-06 prot_O74478 → ribose-5-phosphate in the cytoplasm. phosphopentomutase (No2), encoded by PGM3_SCHPO.
- alpha-D-ribose 1-phosphate(2-) + guanine + 1.7581e-06 prot_Q9UTG1 → guanosine + phosphate in the cytoplasm. guanosine phosphorylase (reversible) (No1), encoded by PNPH_SCHPO.
- guanosine + phosphate + 4.7081e-06 prot_Q9UTG1 → alpha-D-ribose 1-phosphate(2-) + guanine in the cytoplasm. guanosine phosphorylase (No1), encoded by PNPH_SCHPO.
- alpha-D-ribose 1-phosphate(2-) + hypoxanthine + 2.1872e-06 prot_Q9UTG1 → inosine + phosphate in the cytoplasm. inosine phosphorylase (reversible) (No1), encoded by PNPH_SCHPO.
- inosine + phosphate + 2.3343e-06 prot_Q9UTG1 → alpha-D-ribose 1-phosphate(2-) + hypoxanthine in the cytoplasm. inosine phosphorylase (No1), encoded by PNPH_SCHPO.
- 1.6057e-06 prot_O74478 + pmet_r_0907_REV → alpha-D-ribose 1-phosphate(2-) in the cytoplasm. phosphopentomutase (reversible) (No2), encoded by PGM3_SCHPO.
- D-fructose 6-phosphate + glyceraldehyde 3-phosphate + 2.851e-06 prot_Q9URM2 → D-erythrose 4-phosphate + D-xylulose 5-phosphate in the cytoplasm. transketolase 2 (reversible) (No1), encoded by TKT_SCHPO.
- D-erythrose 4-phosphate + dihydroxyacetone phosphate + 0.13889 prot_P36580 → sedoheptulose 1,7-bisphosphate in the cytoplasm. sedoheptulose 1,7-bisphosphate D-glyceraldehyde-3-phosphate-lyase (reversible) (No1), encoded by ALF_SCHPO.
- sedoheptulose 1,7-bisphosphate + 0.092593 prot_P36580 → D-erythrose 4-phosphate + dihydroxyacetone phosphate in the cytoplasm. sedoheptulose 1,7-bisphosphate D-glyceraldehyde-3-phosphate-lyase (No1), encoded by ALF_SCHPO.
- D-glyceraldehyde + dihydroxyacetone phosphate + 0.13889 prot_P36580 → D-fructose 1-phosphate in the cytoplasm. D-fructose 1-phosphate D-glyceraldehyde-3-phosphate-lyase (reversible) (No1), encoded by ALF_SCHPO.
- D-fructose 1-phosphate + 4.5687e-05 prot_P36580 → D-glyceraldehyde + dihydroxyacetone phosphate in the cytoplasm. D-fructose 1-phosphate D-glyceraldehyde-3-phosphate-lyase (No1), encoded by ALF_SCHPO.